Ureibacillus thermophilus LM102
===============================

Carbohydrate-active enzymes of this genome, by CAZy family (locus or protein name [GenBank protein]).
Taxonomy ID: 367743
Lineage: cellular organisms; Bacteria; Bacillati; Bacillota; Bacilli; Caryophanales; Caryophanaceae; Ureibacillus
Glycoside Hydrolases (GH) in 7 proteins; GlycosylTransferases (GT) in 19 proteins; Carbohydrate Esterases (CE) in 2 proteins; Carbohydrate-Binding Modules (CBM) in 12 proteins

GH3 (1): DKZ56_03790 (fragment) [QBK25054.1]
GH13 (1): DKZ56_05805 [QBK25409.1]
GH23 (1): DKZ56_05950 [QBK25434.1]
GH73 (1): DKZ56_00305 [QBK24491.1]
GHnc (1): DKZ56_10135 [QBK26187.1]
GT2 (6): DKZ56_01735 [QBK24728.1]; DKZ56_00065 [QBK24453.1]; DKZ56_04585 [QBK25195.1]; DKZ56_14795 [QBK26973.1]; DKZ56_06335 [QBK27135.1]; DKZ56_14825 [QBK26979.1]
GT4 (3): DKZ56_05285 [QBK25315.1]; DKZ56_08340 (BshA) [QBK25867.1]; DKZ56_14830 [QBK26980.1]
GT26 (1): DKZ56_05670 [QBK25385.1]
GT28 (1): DKZ56_09120 [QBK26008.1]
GT51 (4): DKZ56_12575 [QBK26607.1]; DKZ56_04665 [QBK25210.1]; DKZ56_08420 [QBK27163.1]; DKZ56_12120 [QBK27203.1]
GT119 (3): DKZ56_00950 [QBK24593.1]; DKZ56_06595 [QBK25553.1]; DKZ56_06410 [QBK25517.1]
GTnc (1): DKZ56_04190 [QBK25125.1]
CE4 (2): DKZ56_01205 [QBK24640.1]; DKZ56_14765 [QBK27234.1]
CBM50 (10): DKZ56_09805 [QBK26137.1]; DKZ56_07625 [QBK25744.1]; DKZ56_11725 (SafA) [QBK26471.1]; DKZ56_02500 [QBK24843.1]; DKZ56_11135 [QBK26371.1]; DKZ56_10895 [QBK26330.1]; DKZ56_08145 [QBK25831.1]; DKZ56_05330 [QBK25324.1]; DKZ56_13355 [QBK26748.1]; DKZ56_15005 [QBK27011.1]
CBM50+CBM50+CBM50+GH18 (1): DKZ56_02745 [QBK27093.1]
CBM50+CBM50+GH18 (1): DKZ56_00715 [QBK24561.1]